Agmatine biosynthesis in Butyricimonas faecalis

Class: Amine and polyamine biosynthesis. Proteins placed by automatic annotation (unreviewed entries).

Sub-pathway: agmatine from L-arginine
Step 1 of 1: arginine decarboxylase (EC 4.1.1.19). Genes: speA (D8S85_13950, A0A3S9VVL0)
  L-arginine + H(+) = agmatine + CO2 [RHEA:17641]
